Organism: Providencia burhodogranariea DSM 19968. Proteins placed by automatic annotation (unreviewed entries).

Sub-pathway: L-ornithine from N(2)-acetyl-L-ornithine (linear)
Step 1 of 1: acetylornithine deacetylase (EC 3.5.1.16). Genes: argE (OOA_17819, K8W0W2)
  N(2)-acetyl-L-ornithine + H2O = L-ornithine + acetate [RHEA:15941]

Sub-pathway: N(2)-acetyl-L-ornithine from L-glutamate
Step 1 of 4: amino-acid N-acetyltransferase (EC 2.3.1.1). Genes: argA (OOA_13842, K8WC41)
  L-glutamate + acetyl-CoA = N-acetyl-L-glutamate + CoA + H(+) [RHEA:24292]
Step 2 of 4: acetylglutamate kinase (EC 2.7.2.8). Genes: argB (OOA_17809, K8W9D1)
  N-acetyl-L-glutamate + ATP = N-acetyl-L-glutamyl 5-phosphate + ADP [RHEA:14629]
Step 3 of 4: N-acetyl-gamma-glutamyl-phosphate reductase (EC 1.2.1.38). Genes: argC (OOA_17814, K8W0L1)
  N-acetyl-L-glutamate 5-semialdehyde + phosphate + NADP(+) = N-acetyl-L-glutamyl 5-phosphate + NADPH + H(+) [RHEA:21588]
Step 4 of 4: acetylornithine transaminase (EC 2.6.1.11); succinyldiaminopimelate transaminase (EC 2.6.1.17). Genes: argD (OOA_14435, K8WIF4)
  N(2)-acetyl-L-ornithine + 2-oxoglutarate = N-acetyl-L-glutamate 5-semialdehyde + L-glutamate [RHEA:18049]
  N-succinyl-(2S,6S)-2,6-diaminopimelate + 2-oxoglutarate = (S)-2-succinylamino-6-oxoheptanedioate + L-glutamate [RHEA:11960]

Sub-pathway: carbamoyl phosphate from bicarbonate
Step 1 of 1: carbamoyl-phosphate synthase (glutamine-hydrolyzing) (EC 6.3.5.5). Genes: carA (OOA_16649, K8W4K8)
  hydrogencarbonate + L-glutamine + 2 ATP + H2O = carbamoyl phosphate + L-glutamate + 2 ADP + phosphate + 2 H(+) [RHEA:18633]
  L-glutamine + H2O = L-glutamate + NH4(+) [RHEA:15889]
Step 1 of 1: carbamoyl-phosphate synthase (glutamine-hydrolyzing) (EC 6.3.5.5); carbamoyl-phosphate synthase (ammonia) (EC 6.3.4.16). Genes: carB (OOA_16654, K8WGU1)
  hydrogencarbonate + L-glutamine + 2 ATP + H2O = carbamoyl phosphate + L-glutamate + 2 ADP + phosphate + 2 H(+) [RHEA:18633]
  hydrogencarbonate + NH4(+) + 2 ATP = carbamoyl phosphate + 2 ADP + phosphate + 2 H(+) [RHEA:18029]

Sub-pathway: L-arginine from L-ornithine and carbamoyl phosphate
Step 2 of 3: argininosuccinate synthase (EC 6.3.4.5). Genes: argG (OOA_17804, K8W2P1)
  L-citrulline + L-aspartate + ATP = 2-(N(omega)-L-arginino)succinate + AMP + diphosphate + H(+) [RHEA:10932]
Step 3 of 3: argininosuccinate lyase (EC 4.3.2.1). Genes: argH (OOA_17799, K8WCV9)
  2-(N(omega)-L-arginino)succinate = fumarate + L-arginine [RHEA:24020]

Not placed at a step:
Other members. Genes: argR (OOA_11338, K8WKK8)

Pathway: L-arginine biosynthesis (amino-acid biosynthesis) in Providencia burhodogranariea DSM 19968.
